L-phenylalanine biosynthesis in Nitrosospira lacus

Class: Amino-acid biosynthesis. Proteins placed by automatic annotation (unreviewed entries).

Sub-pathway: phenylpyruvate from prephenate
Step 1 of 1: prephenate dehydratase (EC 4.2.1.51); chorismate mutase (EC 5.4.99.5). Genes: EBAPG3_013925 (A0A1W6SSK4)
  prephenate + H(+) = 3-phenylpyruvate + CO2 + H2O [RHEA:21648]
  chorismate = prephenate [RHEA:13897]
